Acetoin degradation in Cellulomonas uda

Class: Ketone degradation. Proteins placed by automatic annotation (unreviewed entries).

Other members. Genes: CUD01_13930 (A0A4Y3K8V6)
